Tetrahydrofolate interconversion in Phialocephala subalpina

Class: One-carbon metabolism. Proteins placed by automatic annotation (unreviewed entries).

Member: glycine hydroxymethyltransferase (EC 2.1.2.1). Genes: PAC_07388 (A0A1L7WXL2), PAC_09644 (A0A1L7X400)
  (6R)-5,10-methylene-5,6,7,8-tetrahydrofolate + glycine + H2O = (6S)-5,6,7,8-tetrahydrofolate + L-serine [RHEA:15481]
Other members. Genes: PAC_06621 (A0A1L7WVC8), PAC_09691 (A0A1L7X472), PAC_12371 (A0A1L7XBR7)
